One subsystem of EMBL GEMs Capnocytophaga canimorsus Cc5, a genome-scale metabolic model of Capnocytophaga canimorsus Cc5: 16 reactions and 12 genes.
The model file names no subsystems; reactions are grouped by the subsystem or pathway that their identifiers have in BiGG, VMH, KEGG or MetaCyc, so a group may be only a fragment of its pathway.

- 2 Acetyl-CoA <-> Acetoacetyl-CoA + CoA in the cytosol. Acetyl-CoA C-acetyltransferase (EC 2.3.1.9), no gene assigned.
- Acetyl-CoA + ATP + Bicarbonate -> ADP + H+ + Malonyl-CoA + Phosphate in the cytosol. Acetyl-CoA carboxylase (EC 6.4.1.2), encoded by WP_013996334.1 and accC [WP_013996335_1] and WP_013996938.1 and accD [WP_013997763_1].
- Acyl carrier protein + Malonyl-CoA <-> CoA + Malonyl-[acyl-carrier protein] in the cytosol. Malonyl-CoA-ACP transacylase (EC 2.3.1.86), encoded by WP_013997505.1.
- Acetyl-ACP + H+ + Malonyl-[acyl-carrier protein] -> Acyl carrier protein + Acetoacetyl-ACP + CO2 in the cytosol. Beta-ketoacyl-ACP synthase (EC 2.3.1.86), encoded by WP_013996271.1 or WP_013996333.1 or WP_013997199.1 or WP_041913749.1.
- Acyl carrier protein + Acetyl-CoA <-> Acetyl-ACP + CoA in the cytosol. Acetyl-CoA ACP transacylase (EC 2.3.1.86), encoded by WP_013996271.1 or WP_013996333.1 or WP_013997199.1 or WP_041913749.1 or WP_041913777.1 or (CGC47_RS08375 [WP_013996394_1] and WP_041913777.1).
- Acetyl-CoA + H+ + Malonyl-[acyl-carrier protein] -> Acetoacetyl-ACP + CO2 + CoA in the cytosol. Beta-ketoacyl-ACP synthase (2) (EC 2.3.1.180), encoded by WP_013996333.1 or WP_013997199.1 or WP_041913749.1 or WP_041913777.1.
- H+ + Malonyl-[acyl-carrier protein] -> Acetyl-ACP + CO2 in the cytosol. Malonyl-ACP decarboxylase (EC 4.1.1.87), encoded by WP_013996333.1 or WP_013997199.1 or WP_041913749.1.
- Butanoyl-CoA + FAD <-> Crotonoyl-CoA + FADH2 in the cytosol. Acyl-CoA dehydrogenase (butanoyl-CoA) (EC 1.3.99.3), encoded by WP_013996425.1.
- FAD + Hexanoyl-CoA (n-C6:0CoA) <-> FADH2 + Trans-Hex-2-enoyl-CoA in the cytosol. Acyl-CoA dehydrogenase (hexanoyl-CoA) (EC 1.3.99.3), encoded by WP_013996425.1.
- FAD + Octanoyl-CoA (n-C8:0CoA) <-> FADH2 + Trans-Oct-2-enoyl-CoA in the cytosol. Acyl-CoA dehydrogenase (octanoyl-CoA) (EC 1.3.99.3), encoded by WP_013996425.1.
- (S)-3-Hydroxyoctanoyl-CoA <-> H2O + Trans-Oct-2-enoyl-CoA in the cytosol. 3-hydroxyacyl-CoA dehydratase (3-hydroxyoctanoyl-CoA) (EC 4.2.1.74), no gene assigned.
- Decanoyl-CoA (n-C10:0CoA) + FAD <-> Trans-Dec-2-enoyl-CoA + FADH2 in the cytosol. Acyl-CoA dehydrogenase (decanoyl-CoA) (EC 1.3.99.3), encoded by WP_013996425.1.
- FAD + Tetradecanoyl-CoA (n-C14:0CoA) <-> FADH2 + Trans-Tetradec-2-enoyl-CoA in the cytosol. Acyl-CoA dehydrogenase (tetradecanoyl-CoA) (EC 1.3.99.3), encoded by WP_013996425.1.
- FAD + Palmitoyl-CoA (n-C16:0CoA) <-> FADH2 + Trans-Hexadec-2-enoyl-CoA in the cytosol. Acyl-CoA dehydrogenase (hexadecanoyl-CoA) (EC 1.3.99.3), encoded by WP_013996425.1.
- Hexadecenoyl-CoA (n-C16:1CoA) <-> Trans-Hexadec-2-enoyl-CoA in the cytosol. 3-cis-2-trans-enoyl-CoA isomerase (EC 5.3.3.8), no gene assigned.
- FAD + Stearoyl-CoA (n-C18:0CoA) <-> FADH2 + Trans-Octadec-2-enoyl-CoA in the cytosol. Acyl-CoA dehydrogenase (octadecanoyl-CoA), encoded by WP_013996425.1.

Subsystem: Membrane Lipid Metabolism